Malonyl-CoA biosynthesis in Clostridium frigidicarnis

Class: Lipid metabolism. Proteins placed by automatic annotation (unreviewed entries).

Sub-pathway: malonyl-CoA from acetyl-CoA
Step 1 of 1: biotin carboxylase (EC 6.3.4.14). Genes: SAMN04488528_1002163 (A0A1I0VLG8)
  N(6)-biotinyl-L-lysyl-[protein] + hydrogencarbonate + ATP = N(6)-carboxybiotinyl-L-lysyl-[protein] + ADP + phosphate + H(+) [RHEA:13501]
Step 1 of 1: acetyl-CoA carboxytransferase (EC 2.1.3.15). Genes: accD (SAMN04488528_1002164, A0A1I0VLP8), accA (SAMN04488528_1002165, A0A1I0VM38), accD (SAMN04488528_101115, A0A1I0Y605)
  N(6)-carboxybiotinyl-L-lysyl-[protein] + acetyl-CoA = N(6)-biotinyl-L-lysyl-[protein] + malonyl-CoA [RHEA:54728]
